Polypeptide chain elongation in Clostridium collagenovorans DSM 3089

Class: Protein biosynthesis. Proteins placed by automatic annotation (unreviewed entries).

Other members. Genes: efp (SAMN02745196_00418, A0A1M5T339)
